Threonine biosynthesis in Turicibacter H121

Genome GCF_001543345.1 (Erysipelotrichia); 1 of 3 orthologous groups present.

- SrkA, Homoserine kinase (COG2334; EC 2.7.1.39): AT726_RS10245 (WP_068759514.1, 329 aa)
Not found in this genome: ThrB (COG0083), ThrC (COG0498)
